ecModel_batch_curated (Yeast-Species-GEMs, ec_Lachancea_fermentati_GEM): AGE-RAGE signaling pathway in diabetic complications
Organism: Lachancea fermentati
16 reactions and 1 gene.

reaction | equation | compartment | EC | gene rule | PMID
PI 4,5-P2 phospholipase C (1-16:0, 2-16:1), cytoplasm (No1) | H2O + 1-phosphatidyl-1D-myo-inositol 4,5-bisphosphate (1-16:0, 2-16:1) + 3.2023e-07 prot_A0A1G4MC81 -> H+ + diglyceride (1-16:0, 2-16:1) + 1D-myo-inositol 1,4,5-trisphosphate | cytoplasm | - | A0A1G4MC81_LACFM | -
PI 4,5-P2 phospholipase C (1-16:1, 2-16:1), cytoplasm (No1) | H2O + 1-phosphatidyl-1D-myo-inositol 4,5-bisphosphate (1-16:1, 2-16:1) + 3.2023e-07 prot_A0A1G4MC81 -> H+ + 1D-myo-inositol 1,4,5-trisphosphate + diglyceride (1-16:1, 2-16:1) | cytoplasm | - | A0A1G4MC81_LACFM | -
PI 4,5-P2 phospholipase C (1-18:0, 2-16:1), cytoplasm (No1) | H2O + 1-phosphatidyl-1D-myo-inositol 4,5-bisphosphate (1-18:0, 2-16:1) + 3.2023e-07 prot_A0A1G4MC81 -> H+ + 1D-myo-inositol 1,4,5-trisphosphate + diglyceride (1-18:0, 2-16:1) | cytoplasm | - | A0A1G4MC81_LACFM | -
PI 4,5-P2 phospholipase C (1-18:1, 2-16:1), cytoplasm (No1) | H2O + 1-phosphatidyl-1D-myo-inositol 4,5-bisphosphate (1-18:1, 2-16:1) + 3.2023e-07 prot_A0A1G4MC81 -> H+ + 1D-myo-inositol 1,4,5-trisphosphate + diglyceride (1-18:1, 2-16:1) | cytoplasm | - | A0A1G4MC81_LACFM | -
PI 4,5-P2 phospholipase C (1-16:0, 2-18:1), cytoplasm (No1) | H2O + 1-phosphatidyl-1D-myo-inositol 4,5-bisphosphate (1-16:0, 2-18:1) + 3.2023e-07 prot_A0A1G4MC81 -> H+ + 1D-myo-inositol 1,4,5-trisphosphate + diglyceride (1-16:0, 2-18:1) | cytoplasm | - | A0A1G4MC81_LACFM | -
PI 4,5-P2 phospholipase C (1-16:1, 2-18:1), cytoplasm (No1) | H2O + 1-phosphatidyl-1D-myo-inositol 4,5-bisphosphate (1-16:1, 2-18:1) + 3.2023e-07 prot_A0A1G4MC81 -> H+ + 1D-myo-inositol 1,4,5-trisphosphate + diglyceride (1-16:1, 2-18:1) | cytoplasm | - | A0A1G4MC81_LACFM | -
PI 4,5-P2 phospholipase C (1-18:0, 2-18:1), cytoplasm (No1) | H2O + 1-phosphatidyl-1D-myo-inositol 4,5-bisphosphate (1-18:0, 2-18:1) + 3.2023e-07 prot_A0A1G4MC81 -> H+ + 1D-myo-inositol 1,4,5-trisphosphate + diglyceride (1-18:0, 2-18:1) | cytoplasm | - | A0A1G4MC81_LACFM | -
PI 4,5-P2 phospholipase C (1-18:1, 2-18:1), cytoplasm (No1) | H2O + 1-phosphatidyl-1D-myo-inositol 4,5-bisphosphate (1-18:1, 2-18:1) + 3.2023e-07 prot_A0A1G4MC81 -> H+ + 1D-myo-inositol 1,4,5-trisphosphate + diglyceride (1-18:1, 2-18:1) | cytoplasm | - | A0A1G4MC81_LACFM | -
PI 4,5-P2 phospholipase C (1-16:0, 2-16:1), nucleus (No1) | H2O [nucleus] + 1-phosphatidyl-1D-myo-inositol 4,5-bisphosphate (1-16:0, 2-16:1) [nucleus] + 3.2023e-07 prot_A0A1G4MC81 [cytoplasm] -> 1D-myo-inositol 1,4,5-trisphosphate [nucleus] + H+ [nucleus] + diglyceride (1-16:0, 2-16:1) [nucleus] | several | - | A0A1G4MC81_LACFM | -
PI 4,5-P2 phospholipase C (1-16:1, 2-16:1), nucleus (No1) | H2O [nucleus] + 1-phosphatidyl-1D-myo-inositol 4,5-bisphosphate (1-16:1, 2-16:1) [nucleus] + 3.2023e-07 prot_A0A1G4MC81 [cytoplasm] -> 1D-myo-inositol 1,4,5-trisphosphate [nucleus] + H+ [nucleus] + diglyceride (1-16:1, 2-16:1) [nucleus] | several | - | A0A1G4MC81_LACFM | -
PI 4,5-P2 phospholipase C (1-18:0, 2-16:1), nucleus (No1) | H2O [nucleus] + 1-phosphatidyl-1D-myo-inositol 4,5-bisphosphate (1-18:0, 2-16:1) [nucleus] + 3.2023e-07 prot_A0A1G4MC81 [cytoplasm] -> 1D-myo-inositol 1,4,5-trisphosphate [nucleus] + H+ [nucleus] + diglyceride (1-18:0, 2-16:1) [nucleus] | several | - | A0A1G4MC81_LACFM | -
PI 4,5-P2 phospholipase C (1-18:1, 2-16:1), nucleus (No1) | H2O [nucleus] + 1-phosphatidyl-1D-myo-inositol 4,5-bisphosphate (1-18:1, 2-16:1) [nucleus] + 3.2023e-07 prot_A0A1G4MC81 [cytoplasm] -> 1D-myo-inositol 1,4,5-trisphosphate [nucleus] + H+ [nucleus] + diglyceride (1-18:1, 2-16:1) [nucleus] | several | - | A0A1G4MC81_LACFM | -
PI 4,5-P2 phospholipase C (1-16:0, 2-18:1), nucleus (No1) | H2O [nucleus] + 1-phosphatidyl-1D-myo-inositol 4,5-bisphosphate (1-16:0, 2-18:1) [nucleus] + 3.2023e-07 prot_A0A1G4MC81 [cytoplasm] -> 1D-myo-inositol 1,4,5-trisphosphate [nucleus] + H+ [nucleus] + diglyceride (1-16:0, 2-18:1) [nucleus] | several | - | A0A1G4MC81_LACFM | -
PI 4,5-P2 phospholipase C (1-16:1, 2-18:1), nucleus (No1) | H2O [nucleus] + 1-phosphatidyl-1D-myo-inositol 4,5-bisphosphate (1-16:1, 2-18:1) [nucleus] + 3.2023e-07 prot_A0A1G4MC81 [cytoplasm] -> 1D-myo-inositol 1,4,5-trisphosphate [nucleus] + H+ [nucleus] + diglyceride (1-16:1, 2-18:1) [nucleus] | several | - | A0A1G4MC81_LACFM | -
PI 4,5-P2 phospholipase C (1-18:0, 2-18:1), nucleus (No1) | H2O [nucleus] + 1-phosphatidyl-1D-myo-inositol 4,5-bisphosphate (1-18:0, 2-18:1) [nucleus] + 3.2023e-07 prot_A0A1G4MC81 [cytoplasm] -> 1D-myo-inositol 1,4,5-trisphosphate [nucleus] + H+ [nucleus] + diglyceride (1-18:0, 2-18:1) [nucleus] | several | - | A0A1G4MC81_LACFM | -
PI 4,5-P2 phospholipase C (1-18:1, 2-18:1), nucleus (No1) | H2O [nucleus] + 1-phosphatidyl-1D-myo-inositol 4,5-bisphosphate (1-18:1, 2-18:1) [nucleus] + 3.2023e-07 prot_A0A1G4MC81 [cytoplasm] -> 1D-myo-inositol 1,4,5-trisphosphate [nucleus] + H+ [nucleus] + diglyceride (1-18:1, 2-18:1) [nucleus] | several | - | A0A1G4MC81_LACFM | -